One subsystem of AGORA2 Bilophila wadsworthia 3 1 6, a genome-scale metabolic model of Bilophila wadsworthia 3 1 6, version 2.01: 15 reactions and 12 genes.

1. L-aspartate oxidase, EC 1.4.3.16
   L-aspartate + H2O + O2 => Hydrogen peroxide + Ammonium + Oxaloacetate  (cytosol)
   Genes: 563192.3.peg.1143
   MetaNetX MNXR81763

2. L-aspartate oxidase, EC 1.4.3.16
   L-aspartate + O2 => Hydrogen peroxide + H+ + Iminoaspartate  (cytosol)
   Genes: 563192.3.1143.peg
   MetaNetX MNXR81767

3. quinolinate synthase, EC 4.1.99.-
   Dihydroxyacetone phosphate + Iminoaspartate => 2 H2O + phosphate + quinolinate(2-)  (cytosol)
   Genes: 563192.3.1145.peg
   MetaNetX MNXR84092

4. Nicotinate-Nucleotide Diphosphorylase (Carboxylating), EC 2.4.2.19
   2 H+ + 5-Phospho-alpha-D-ribose 1-diphosphate + quinolinate(2-) => CO2 + Nicotinate D-ribonucleotide + Diphosphate  (cytosol)
   Genes: 563192.3.1146.peg
   Rhea 12736; KEGG R03348; MetaNetX MNXR101980

5. Nicotinate-Nucleotide Adenylyltransferase, EC 2.7.7.1, 2.7.7.18
   ATP + H+ + Nicotinate D-ribonucleotide => Deamino-NAD+ + Diphosphate  (cytosol)
   Genes: 563192.3.2171.peg
   Rhea 22863; KEGG R03005; MetaNetX MNXR101978

6. NAD synthase (nh3), EC 6.3.1.5, 6.3.5.1
   ATP + Deamino-NAD+ + Ammonium => AMP + H+ + NAD+ + Diphosphate  (cytosol)
   Genes: 563192.3.1595.peg
   Rhea 21191; KEGG R00189; MetaNetX MNXR101897

7. NAD Synthase (Glutamine-Hydrolysing), EC 6.3.5.1
   ATP + Deamino-NAD+ + L-glutamine + H2O => AMP + L-glutamate + H+ + NAD+ + Diphosphate  (cytosol)
   Genes: 563192.3.peg.1595
   Rhea 24387; KEGG R00257; MetaNetX MNXR97678

8. Nicotinate-nucleotide dimethylbenzimidazole phosphoribosyltransferase, EC 2.4.2.21
   5,6-Dimethylbenzimidazole + Nicotinate D-ribonucleotide => N1-(5-Phospho-alpha-D-ribosyl)-5,6-dimethylbenzimidazole + H+ + Nicotinate  (cytosol)
   Genes: 563192.3.peg.1201 or 563192.3.peg.764
   MetaNetX MNXR3837

9. NAPRTase, EC 2.4.2.11
   H+ + Nicotinate + 5-Phospho-alpha-D-ribose 1-diphosphate => Nicotinate D-ribonucleotide + Diphosphate  (cytosol)
   MetaNetX MNXR101910

10. Nicotinate D-Ribonucleotide Phosphohydrolase, EC 3.1.3.-, 3.1.3.5
   H2O + Nicotinate D-ribonucleotide => Nicotinate D-ribonucleoside + phosphate  (cytosol)
   Genes: 563192.3.peg.2693
   Rhea 30938; KEGG R03346; MetaNetX MNXR102027

11. nucleotide phosphatase, EC 2.4.2.1
   H+ + Nicotinate + alpha-D-Ribose 1-phosphate <=> Nicotinate D-ribonucleoside + phosphate  (cytosol)
   Genes: 563192.3.peg.460
   MetaNetX MNXR3856

12. L-aspartate oxidase, EC 1.4.3.16
   L-aspartate + FMN => Reduced FMN + H+ + Iminoaspartate  (cytosol)
   Genes: 563192.3.peg.1143

13. NAD Kinase, EC 2.7.1.23
   ATP + NAD+ => ADP + H+ + NADP+  (cytosol)
   Genes: 563192.3.peg.3283
   Rhea 18632; KEGG R00104; MetaNetX MNXR101882

14. NAD kinase (dTTP), EC 2.7.1.23
   dTTP + NAD+ => dTDP + H+ + NADP+  (cytosol)
   Genes: 563192.3.peg.3283
   MetaNetX MNXR94325

15. Purine-Nucleoside Phosphorylase, EC 2.4.2.-, 2.4.2.1
   phosphate + N-Ribosylnicotinamide <=> H+ + Nicotinamide + alpha-D-Ribose 1-phosphate  (cytosol)
   Genes: 563192.3.peg.460
   KEGG R02294; MetaNetX MNXR103048

Subsystem: NAD metabolism